Fatty Acid Metabolism in Pseudoalteromonas byunsanensis JCM 12483
Subsystem of EMBL GEMs Pseudoalteromonas byunsanensis JCM 12483, a genome-scale metabolic model of Pseudoalteromonas byunsanensis JCM 12483. It holds 6 reactions and 5 genes.
The model file names no subsystems; reactions are grouped by the subsystem or pathway that their identifiers have in BiGG, VMH, KEGG or MetaCyc, so a group may be only a fragment of its pathway.

1. Palmitoyl CoA desaturase  n C160CoA   n C161CoA, EC 1.14.19.1
   H+ + NADPH + O2 + Palmitoyl-CoA (n-C16:0CoA) => 2 H2O + Hexadecenoyl-CoA (n-C16:1CoA) + NADP+  (cytosol)
   Genes: WP_070989629.1

2. Stearoyl CoA desaturase  n C180CoA   n C181CoA, EC 1.14.19.1
   H+ + NADPH + O2 + Stearoyl-CoA (n-C18:0CoA) => 2 H2O + NADP+ + Octadecenoyl-CoA (n-C18:1CoA)  (cytosol)
   Genes: WP_070989629.1

3. Fatty acid oxidation (tetradecanoate)
   ATP + 7 CoA + 6 FAD + 6 H2O + 6 NAD+ + Tetradecanoate (n-C14:0) => 7 Acetyl-CoA + AMP + 6 FADH2 + 6 H+ + 6 NADH + Diphosphate  (cytosol)
   Genes: WP_070990465.1 and WP_070990489.1 and WP_070992517.1 and WP_070992746.1

4. Fatty acid oxidation (n-C16:0)
   ATP + 8 CoA + 7 FAD + 7 H2O + Hexadecanoate (n-C16:0) + 7 NAD+ => 8 Acetyl-CoA + AMP + 7 FADH2 + 7 H+ + 7 NADH + Diphosphate  (cytosol)
   Genes: WP_070990465.1 and WP_070990489.1 and WP_070992517.1 and WP_070992746.1

5. Fatty acid oxidation (octadecanoate)
   ATP + 9 CoA + 8 FAD + 8 H2O + 8 NAD+ + Octadecanoate (n-C18:0) => 9 Acetyl-CoA + AMP + 8 FADH2 + 8 H+ + 8 NADH + Diphosphate  (cytosol)
   Genes: WP_070990465.1 and WP_070990489.1 and WP_070992517.1 and WP_070992746.1

6. PLCD
   H2O + Phosphatidyl 1D myo inositol => 1,2-Diacyl-sn-glycerol (dihexadecanoyl, n-C16:0) + H+ + 1D-myo-Inositol 1-phosphate  (cytosol)